# Protein modification > glycosylation > N-linked glycosylation > complex N-glycan maturation > class-II alpha-mannosidase II

Organism: Solanum tuberosum
Source: MapMan bin assignment (PLAZA 5.0)

Genes assigned to this bin (1):
- LOC102605224 (alpha-mannosidase 2)

Identifier: 18.1.1.6.4
Parent bin: Protein modification > glycosylation > N-linked glycosylation > complex N-glycan maturation
